Target: Me2
Organism: Rattus norvegicus (translated from human by orthology)
Evidence: text mining, prediction, high-throughput screens or automatic expansion of pathway diagrams; not curated as such by hand
Identifier: A0A0G2K502

Text-mined or predicted regulation:
- Kmt2b induces transcription of Me2 [ExTRI; PMID 23249737]
- Transcription factors without a cited paper, each regulates transcription of Me2: A0A8I5ZMQ8, E2f4, Ets1, Fos, Foxa1, Tfap2c [PAZAR, DoRothEA confidence D]; Creb1, Jun, Tfap2a [RegNetwork, TRED, DoRothEA confidence D]; Hes1, Terf1 [ReMap, DoRothEA confidence D]; Spi1 [ARACNe-GTEx, PAZAR, DoRothEA confidence D]